# Integrated stress response (ISR) signaling pathway - Onychostruthus taczanowskii (white-rumped snowfinch)
KEGG pathway otc04156
Organism: Onychostruthus taczanowskii (white-rumped snowfinch) (Eukaryotes > Animals > Birds > Passeriformes)
Genes are placed on KEGG's reference pathway by orthology. The organism may not use every step.
Class: Cellular Processes > Cell growth and death

Genes:
* EIF2S1 (121332741): eukaryotic translation initiation factor 2 subunit 1 [K03237]
* EIF2S2 (121343811): eukaryotic translation initiation factor 2 subunit 2 [K03238]
* EIF2B1 (121338894): translation initiation factor eIF-2B subunit alpha [K03239]
* EIF2B5 (121336607): translation initiation factor eIF-2B subunit epsilon [K03240]
* EIF2B3 (121345175): translation initiation factor eIF-2B subunit gamma [K03241]
* EIF2S3 (121333460): translation initiation factor 2 subunit 3 [K03242]
* EIF2B4 (121336261): translation initiation factor eIF-2B subunit delta [K03680]
* EIF2B2 (121332211): translation initiation factor eIF-2B subunit beta [K03754]
* HSPA9 (121342880): stress-70 protein, mitochondrial [K04043]
* HSPD1 (121335394): 60 kDa heat shock protein, mitochondrial [K04077; EC 5.6.1.7]
* HSP90AB1 (121335747): heat shock protein HSP 90-beta [K04079]
* HSP90AA1 (121348338): heat shock protein HSP 90-alpha [K04079]
* ATF4 (121342294): cyclic AMP-dependent transcription factor ATF-4 [K04374]
* DDIT3 (121334313): DNA damage-inducible transcript 3 protein [K04452]
* 121346728: tumor necrosis factor receptor superfamily member 10A/B [K04722]
* PPP1CC (121338915): serine/threonine-protein phosphatase PP1-gamma catalytic subunit [K06269; EC 3.1.3.16]
* PPP1CA (121339690): serine/threonine-protein phosphatase PP1-alpha catalytic subunit [K06269; EC 3.1.3.16]
* PPP1CB (121340629): serine/threonine-protein phosphatase PP1-beta catalytic subunit [K06269; EC 3.1.3.16]
* MTOR (121343885): serine/threonine-protein kinase mTOR isoform X1 [K07203; EC 2.7.11.1]
* RPTOR (121338255): regulatory-associated protein of mTOR [K07204]
* CHAC1 (121333306): glutathione-specific gamma-glutamylcyclotransferase 1 [K07232; EC 4.3.2.7]
* CHAC2 (121342593): glutathione-specific gamma-glutamylcyclotransferase 2 [K07232; EC 4.3.2.7]
* MLST8 (121334331): target of rapamycin complex subunit LST8 [K08266]
* DDIT4 (121336062): DNA damage-inducible transcript 4 protein [K08270]
* GABARAPL1 (121332076): gamma-aminobutyric acid receptor-associated protein-like 1 [K08341]
* GABARAPL2 (121333853): gamma-aminobutyric acid receptor-associated protein-like 2 [K08341]
* LONP1 (121345765): lon protease homolog, mitochondrial [K08675; EC 3.4.21.53]
* EIF2AK3 (121335198): eukaryotic translation initiation factor 2-alpha kinase 3 [K08860; EC 2.7.11.1]
* ATF3 (121340649): cyclic AMP-dependent transcription factor ATF-3 isoform X1 [K09032]
* HSPA5 (121337150): endoplasmic reticulum chaperone BiP [K09490; EC 5.6.1.10]
* PMAIP1 (121343792): phorbol-12-myristate-13-acetate-induced protein 1 [K10131]
* TELO2 (121338019): telomere length regulation protein TEL2 homolog isoform X1 [K11137]
* EIF2AK1 (121334354): eukaryotic translation initiation factor 2-alpha kinase 1 isoform X1 [K16194; EC 2.7.11.1]
* EIF2AK2 (121335840): interferon-induced, double-stranded RNA-activated protein kinase isoform X1 [K16195; EC 2.7.11.1]
* EIF2AK4 (121333945): eIF-2-alpha kinase GCN2 [K16196; EC 2.7.11.1]
* PPP1R15B (121345570): protein phosphatase 1 regulatory subunit 15B isoform X1 [K17558]
* GRB10 (121339725): growth factor receptor-bound protein 10 isoform X1 [K20064]
* 121333099: DEP domain-containing mTOR-interacting protein [K20402]
* DEPTOR (121337412): DEP domain-containing mTOR-interacting protein [K20402]
* TTI1 (121343849): TELO2-interacting protein 1 homolog [K20403]
* CHCHD2 (121345763): coiled-coil-helix-coiled-coil-helix domain-containing protein 2 [K22758]
* CHCHD10 (121344387): coiled-coil-helix-coiled-coil-helix domain-containing protein 10 [K22759]
* OMA1 (121345121): metalloendopeptidase OMA1, mitochondrial [K23010; EC 3.4.24.-]
